D-ribose degradation in Dyella dinghuensis

Class: Carbohydrate metabolism. Proteins placed by automatic annotation (unreviewed entries).

Sub-pathway: D-ribose 5-phosphate from beta-D-ribopyranose
Step 2 of 2: ribokinase (EC 2.7.1.15). Genes: rbsK (EKH79_13090, A0A432LSB8)
  D-ribose + ATP = D-ribose 5-phosphate + ADP + H(+) [RHEA:13697]
